A KEGG organism pathway
Organism: Mercenaria mercenaria (northern quahog) (Eukaryotes > Animals > other Protostomes > Mollusks)
Genes are placed on KEGG's reference pathway by orthology. The organism may not use every step.

Reactions
* Thiamin monophosphate => Thiamine. Thiamin monophosphate + H2O <=> Thiamine + Orthophosphate (R02135, EC 3.1.3.1, 3.1.3.2). Catalysed by alkaline phosphatase: 123525218, 123526419, 123526421, 123527772, 123528352, 123534532, 123546207, 123547179, 123549379; low molecular weight phosphotyrosine protein phosphatase: 123536505.
* Thiamine => Thiamin diphosphate. ATP + Thiamine <=> AMP + Thiamin diphosphate (R00619, EC 2.7.6.2). Catalysed by thiamine pyrophosphokinase: 123532703.
* Thiamin diphosphate => Thiamin monophosphate. Thiamin diphosphate + H2O <=> Thiamin monophosphate + Orthophosphate (R00615, EC 3.6.1.15). Catalysed by nucleoside-triphosphatase: 123544877.
* Thiamin diphosphate => Thiamin triphosphate. Thiamin diphosphate + ADP <=> Thiamin triphosphate + AMP (R11319, EC 2.7.4.3). Catalysed by adenylate kinase: 123536547, 123540267, 123545185.
* [Enzyme]-cysteine + L-Cysteine => [Enzyme]-S-sulfanylcysteine. [Enzyme]-cysteine + L-Cysteine <=> [Enzyme]-S-sulfanylcysteine + L-Alanine (R07460, EC 2.8.1.7). Catalysed by cysteine desulfurase: 123548428.

This pathway is Thiamine metabolism - Mercenaria mercenaria (northern quahog).
KEGG pathway mmer00730
Class: Metabolism > Metabolism of cofactors and vitamins
